One subsystem of EMBL GEMs Paraburkholderia sacchari LMG 19450, a genome-scale metabolic model of Paraburkholderia sacchari LMG 19450: 3 reactions and 4 genes.
The model file names no subsystems; reactions are grouped by the subsystem or pathway that their identifiers have in BiGG, VMH, KEGG or MetaCyc, so a group may be only a fragment of its pathway.

reaction | equation | compartment | EC | gene rule | PMID
L-alanine dehydrogenase | L-Alanine + H2O + NAD+ -> H+ + NADH + Ammonium + Pyruvate | cytosol | 1.4.1.1 | WP_035529682.1 | -
PUTA3 | L-Glutamate 5-semialdehyde + H2O + NAD+ -> L-Glutamate + 2 H+ + NADH | cytosol | 1.2.1.88 | WP_035531506.1 | -
Ornithine transacetylase | N2-Acetyl-L-ornithine + L-Glutamate <-> N-Acetyl-L-glutamate + Ornithine | cytosol | 2.3.1.35 | WP_035532941.1 or WP_035533821.1 | -

Genes: WP_035529682.1, WP_035532941.1, WP_035533821.1, WP_035531506.1

Subsystem: Amino Acid Metabolism